Chorismate biosynthesis in Campylobacter mucosalis CCUG 21559

Class: Metabolic intermediate biosynthesis. Proteins placed by automatic annotation (unreviewed entries).

Sub-pathway: chorismate from D-erythrose 4-phosphate and phosphoenolpyruvate
Step 2 of 7: 3-dehydroquinate synthase (EC 4.2.3.4). Genes: aroB (CMUC_1275, A0A6G5QHA1)
  7-phospho-2-dehydro-3-deoxy-D-arabino-heptonate = 3-dehydroquinate + phosphate [RHEA:21968]
Step 3 of 7: 3-dehydroquinate dehydratase (EC 4.2.1.10). Genes: aroD (CMUC_0498, A0A6G5QF53)
  3-dehydroquinate = 3-dehydroshikimate + H2O [RHEA:21096]
Step 4 of 7: shikimate dehydrogenase (NADP(+)) (EC 1.1.1.25). Genes: aroE (CMUC_0963, A0A6G5QGJ1)
  shikimate + NADP(+) = 3-dehydroshikimate + NADPH + H(+) [RHEA:17737]
Step 5 of 7: shikimate kinase (EC 2.7.1.71). Genes: aroK (CMUC_1802, A0A6G5QIV9)
  shikimate + ATP = 3-phosphoshikimate + ADP + H(+) [RHEA:13121]
Step 6 of 7: 3-phosphoshikimate 1-carboxyvinyltransferase (EC 2.5.1.19). Genes: aroA (CMUC_1621, A0A6G5QI88)
  3-phosphoshikimate + phosphoenolpyruvate = 5-O-(1-carboxyvinyl)-3-phosphoshikimate + phosphate [RHEA:21256]
Step 7 of 7: chorismate synthase (EC 4.2.3.5). Genes: aroC (CMUC_0550, A0A6G5QFS4)
  5-O-(1-carboxyvinyl)-3-phosphoshikimate = chorismate + phosphate [RHEA:21020]
